# O-Antigen nucleotide sugar biosynthesis - Chryseobacterium scophthalmum
KEGG pathway csco00541
Organism: Chryseobacterium scophthalmum (Prokaryotes > Bacteria > Bacteroidota > Chryseobacterium)
Derived from the reference map by orthology, which does not show that the pathway is active here.
Only part of this genome's gene assignments is listed here.
Class: Metabolism > Glycan biosynthesis and metabolism

CMP-KDO biosynthesis, ribulose-5P => CMP-KDO (module M00063, complete in this genome):
1. D-Ribulose 5-phosphate <=> D-Arabinose 5-phosphate. D-Arabinose 5-phosphate <=> D-Ribulose 5-phosphate (R01530, EC 5.3.1.13). Catalysed by arabinose-5-phosphate isomerase: ACLB9Y_05950.
2. D-Arabinose 5-phosphate => 3-Deoxy-D-manno-octulosonate 8-phosphate. 3-Deoxy-D-manno-octulosonate 8-phosphate + Orthophosphate <=> Phosphoenolpyruvate + D-Arabinose 5-phosphate + H2O (R03254, EC 2.5.1.55). Catalysed by 2-dehydro-3-deoxyphosphooctonate aldolase (KDO 8-P synthase): kdsA (ACLB9Y_06770).
3. 3-Deoxy-D-manno-octulosonate 8-phosphate => 3-Deoxy-D-manno-octulosonate. 3-Deoxy-D-manno-octulosonate 8-phosphate + H2O <=> 3-Deoxy-D-manno-octulosonate + Orthophosphate (R03350, EC 3.1.3.45). Catalysed by 3-deoxy-D-manno-octulosonate 8-phosphate phosphatase (KDO 8-P phosphatase): ACLB9Y_18150.
4. 3-Deoxy-D-manno-octulosonate => CMP-3-deoxy-D-manno-octulosonate. CTP + 3-Deoxy-D-manno-octulosonate <=> Diphosphate + CMP-3-deoxy-D-manno-octulosonate (R03351, EC 2.7.7.38). Catalysed by 3-deoxy-manno-octulosonate cytidylyltransferase (CMP-KDO synthetase): kdsB (ACLB9Y_07240).

dTDP-L-Rha biosynthesis, Glc-1P => dTDP-L-Rha (module M00793, complete in this genome):
1. D-Glucose 1-phosphate => dTDP-glucose. dTTP + D-Glucose 1-phosphate <=> Diphosphate + dTDP-glucose (R02328, EC 2.7.7.24). Catalysed by glucose-1-phosphate thymidylyltransferase: ACLB9Y_15440, rfbA (ACLB9Y_16325).
2. dTDP-glucose => dTDP-4-oxo-6-deoxy-D-glucose. dTDP-glucose <=> dTDP-4-oxo-6-deoxy-D-glucose + H2O (R06513, EC 4.2.1.46). Catalysed by dTDP-glucose 4,6-dehydratase: rfbB (ACLB9Y_16320).
3. dTDP-4-oxo-6-deoxy-D-glucose <=> dTDP-4-dehydro-beta-L-rhamnose (R06514, EC 5.1.3.13). Catalysed by dTDP-4-dehydrorhamnose 3,5-epimerase: rfbC (ACLB9Y_03680).
4. dTDP-4-dehydro-beta-L-rhamnose => dTDP-L-rhamnose. dTDP-L-rhamnose + NADP+ <=> dTDP-4-dehydro-beta-L-rhamnose + NADPH + H+ (R02777, EC 1.1.1.133). Catalysed by dTDP-4-dehydrorhamnose reductase: rfbD (ACLB9Y_19630).

UDP-L-FucNAc biosynthesis, UDP-GlcNAc => UDP-L-FucNAc (module M00923, complete in this genome):
1. UDP-N-acetyl-alpha-D-glucosamine => UDP-2-acetamido-2,6-dideoxy-beta-L-arabino-hexos-4-ulose. UDP-N-acetyl-alpha-D-glucosamine <=> UDP-2-acetamido-2,6-dideoxy-beta-L-arabino-hexos-4-ulose + H2O (R09697, EC 4.2.1.115). Catalysed by UDP-N-acetylglucosamine 4,6-dehydratase: ACLB9Y_03565.
2. UDP-2-acetamido-2,6-dideoxy-beta-L-arabino-hexos-4-ulose <=> UDP-2-acetamido-2,6-dideoxy-beta-L-lyxo-4-hexulose (R12553, EC 1.1.1.367). Catalysed by UDP-2-acetamido-2,6-beta-L-arabino-hexul-4-ose reductase: ACLB9Y_03575.
3. UDP-2-acetamido-2,6-dideoxy-beta-L-lyxo-4-hexulose => UDP-2-acetamido-2,6-dideoxy-beta-L-talose. UDP-2-acetamido-2,6-dideoxy-beta-L-lyxo-4-hexulose + NADPH + H+ <=> UDP-2-acetamido-2,6-dideoxy-beta-L-talose + NADP+ (R12552, EC 1.1.1.367). Catalysed by UDP-2-acetamido-2,6-beta-L-arabino-hexul-4-ose reductase: ACLB9Y_03575.
4. UDP-2-acetamido-2,6-dideoxy-beta-L-talose <=> UDP-N-acetyl-beta-L-fucosamine (R10676, EC 5.1.3.28). Catalysed by UDP-N-acetyl-L-fucosamine synthase: wecB (ACLB9Y_03585).

UDP-GalNAcA biosynthesis, UDP-GlcNAc => UDP-GalNAcA (module M01036, complete in this genome):
1. UDP-N-acetyl-alpha-D-glucosamine => UDP-N-acetyl-2-amino-2-deoxy-D-glucuronate. UDP-N-acetyl-alpha-D-glucosamine + 2 NAD+ + H2O <=> UDP-N-acetyl-2-amino-2-deoxy-D-glucuronate + 2 NADH + 2 H+ (R00421, EC 1.1.1.136). Catalysed by UDP-N-acetyl-D-glucosamine/UDP-N-acetyl-D-galactosamine dehydrogenase: ACLB9Y_03505.
2. UDP-N-acetyl-2-amino-2-deoxy-D-glucuronate <=> UDP-N-acetyl-D-galactosaminuronic acid (R08706, EC 5.1.3.45). Catalysed by UDP-N-acetylglucosamine/UDP-N-acetyl-alpha-D-glucosaminouronate 4-epimerase: ACLB9Y_03500.
3. From the substrate of step 1: UDP-N-acetyl-alpha-D-glucosamine <=> UDP-N-acetyl-D-galactosamine (R00418, EC 5.1.3.7). Catalysed by UDP-N-acetylglucosamine/UDP-N-acetyl-alpha-D-glucosaminouronate 4-epimerase: ACLB9Y_03500.
4. UDP-N-acetyl-D-galactosamine => UDP-N-acetyl-D-galactosaminuronic acid. UDP-N-acetyl-D-galactosamine + 2 NAD+ + H2O <=> UDP-N-acetyl-D-galactosaminuronic acid + 2 NADH + 2 H+ (R06894, EC 1.1.1.-). Catalysed by UDP-N-acetyl-D-glucosamine/UDP-N-acetyl-D-galactosamine dehydrogenase: ACLB9Y_03505.

Further reactions:
- UDP-glucose => UDP-glucuronate. UDP-glucose + H2O + 2 NAD+ <=> UDP-glucuronate + 2 NADH + 2 H+ (R00286, EC 1.1.1.22). Catalysed by UDPglucose 6-dehydrogenase: ACLB9Y_16315.
- UDP-2-acetamido-2-deoxy-alpha-D-ribo-hex-3-uluronate => UDP-2-acetamido-3-amino-2,3-dideoxy-alpha-D-glucuronate. UDP-2-acetamido-2-deoxy-alpha-D-ribo-hex-3-uluronate + L-Glutamate <=> UDP-2-acetamido-3-amino-2,3-dideoxy-alpha-D-glucuronate + 2-Oxoglutarate (R10141, EC 2.6.1.98). Catalysed by UDP-2-acetamido-2-deoxy-ribo-hexuluronate aminotransferase: ACLB9Y_09195.
- D-Mannose 1-phosphate <=> GDP-mannose. GTP + D-Mannose 1-phosphate <=> Diphosphate + GDP-mannose (R00885, EC 2.7.7.13). Catalysed by mannose-1-phosphate guanylyltransferase: ACLB9Y_17840.

Modules complete in this genome:
- CMP-KDO biosynthesis, ribulose-5P => CMP-KDO (M00063)
- dTDP-L-Rha biosynthesis, Glc-1P => dTDP-L-Rha (M00793)
- UDP-L-FucNAc biosynthesis, UDP-GlcNAc => UDP-L-FucNAc (M00923)
- UDP-GalNAcA biosynthesis, UDP-GlcNAc => UDP-GalNAcA (M01036)
